A KEGG organism pathway
Organism: Paenibacillus yonginensis (Prokaryotes > Bacteria > Bacilli > Paenibacillus)
The steps and any description are KEGG's general ones. This genome's genes are matched to them by orthology.

## Reaction sequence 1 (genes listed for only part of it)
1. Triacylglycerol => 1,2-Diacyl-sn-glycerol. Triacylglycerol + H2O <=> 1,2-Diacyl-sn-glycerol + Fatty acid (R02250, EC 3.1.1.3). Catalysed by triacylglycerol lipase: AWM70_08975.
2. 1,2-Diacyl-sn-glycerol => 1-Acylglycerol. 1,2-Diacyl-sn-glycerol + H2O <=> 1-Acylglycerol + Fatty acid (R02687, EC 3.1.1.3). Catalysed by triacylglycerol lipase: AWM70_08975.
3. 1-Acylglycerol => Glycerol. Reaction R01351. No gene is listed for this step.

## Further reactions
  1-Acyl-sn-glycerol 3-phosphate => Phosphatidate. Phosphatidate + CoA <=> 1-Acyl-sn-glycerol 3-phosphate + Acyl-CoA (R02241, EC 2.3.1.51). Catalysed by 1-acyl-sn-glycerol-3-phosphate acyltransferase: AWM70_09930.
  Glycerol => sn-Glycerol 3-phosphate. ATP + Glycerol <=> ADP + sn-Glycerol 3-phosphate (R00847, EC 2.7.1.30). Catalysed by glycerol kinase: glpK (AWM70_13935).
  Acyl phosphate + sn-Glycerol 3-phosphate => 1-Acyl-sn-glycerol 3-phosphate. Acyl phosphate + sn-Glycerol 3-phosphate <=> 1-Acyl-sn-glycerol 3-phosphate + Orthophosphate (R12241, EC 2.3.1.275). Catalysed by acyl phosphate:glycerol-3-phosphate acyltransferase: AWM70_09915.
  1,2-Diacyl-sn-glycerol => Phosphatidate. ATP + 1,2-Diacyl-sn-glycerol <=> ADP + Phosphatidate (R02240, EC 2.7.1.107). Catalysed by diacylglycerol kinase (ATP): AWM70_00190.
  1,2-Diacyl-sn-glycerol => 3-D-Glucosyl-1,2-diacylglycerol. UDP-glucose + 1,2-Diacyl-sn-glycerol <=> UDP + 3-D-Glucosyl-1,2-diacylglycerol (R02689, EC 2.4.1.315). Catalysed by processive 1,2-diacylglycerol beta-glucosyltransferase: AWM70_02630, AWM70_06495, AWM70_21505.
  3-D-Glucosyl-1,2-diacylglycerol => Diglucosyldiacylglycerol. 3-D-Glucosyl-1,2-diacylglycerol + UDP-glucose <=> Diglucosyldiacylglycerol + UDP (R04377, EC 2.4.1.315). Catalysed by processive 1,2-diacylglycerol beta-glucosyltransferase: AWM70_02630, AWM70_06495, AWM70_21505.
  Diglucosyldiacylglycerol => Glycerophosphoglycoglycerolipid. Phosphatidylglycerol + Diglucosyldiacylglycerol <=> 1,2-Diacyl-sn-glycerol + Glycerophosphoglycoglycerolipid (R05081, EC 2.7.8.20). Catalysed by lipoteichoic acid synthase: AWM70_03875.
  Digalactosyl-diacylglycerol => 1,2-Diacyl-3-beta-D-galactosyl-sn-glycerol. Digalactosyl-diacylglycerol + H2O <=> 1,2-Diacyl-3-beta-D-galactosyl-sn-glycerol + D-Galactose (R04470, EC 3.2.1.22). Catalysed by alpha-galactosidase: AWM70_01055, AWM70_05895, AWM70_06840, AWM70_06915, AWM70_06920, AWM70_07895, AWM70_10510, AWM70_14045.
  alpha-Kojibiosyldiacylglycerol => Glycerophosphoglycoglycerolipid. Phosphatidylglycerol + alpha-Kojibiosyldiacylglycerol <=> 1,2-Diacyl-sn-glycerol + Glycerophosphoglycoglycerolipid (R10849, EC 2.7.8.20). Catalysed by lipoteichoic acid synthase: AWM70_03875.
  D-Glyceraldehyde <=> D-Glycerate. D-Glyceraldehyde + NAD+ + H2O <=> D-Glycerate + NADH + H+ (R01752, EC 1.2.1.3). Catalysed by aldehyde dehydrogenase (NAD+): AWM70_02095.
  D-Glycerate => 2-Phospho-D-glycerate. D-Glycerate + ATP <=> 2-Phospho-D-glycerate + ADP (R08572, EC 2.7.1.165). Catalysed by glycerate 2-kinase: AWM70_12175.
  Acyl-[acyl-carrier protein] => Acyl phosphate. Acyl-[acyl-carrier protein] + Orthophosphate <=> Acyl phosphate + Acyl-carrier protein (R12240, EC 2.3.1.274). Catalysed by phosphate acyltransferase: AWM70_04665.

This pathway is Glycerolipid metabolism - Paenibacillus yonginensis.
KEGG pathway pyg00561
Class: Metabolism > Lipid metabolism
